Organism: Acetobacterium woodii DSM 1030. Proteins placed by automatic annotation (unreviewed entries).

Sub-pathway: UMP from uracil
Step 1 of 1: uracil phosphoribosyltransferase (EC 2.4.2.9). Genes: upp (Awo_c14180, H6LFA2)
  UMP + diphosphate = 5-phospho-alpha-D-ribose 1-diphosphate + uracil [RHEA:13017]

Pathway: UMP biosynthesis via salvage pathway (pyrimidine metabolism) in Acetobacterium woodii DSM 1030.
